Glycerophospholipid metabolism - Pseudomonas promysalinigenes
KEGG pathway pprg00564
Organism: Pseudomonas promysalinigenes (Prokaryotes > Bacteria > other Gammaproteobacteria > Pseudomonas)
The steps and any description are KEGG's general ones. This genome's genes are matched to them by orthology.
Only part of this genome's gene assignments is listed here.
Class: Metabolism > Lipid metabolism

[Phosphatidylethanolamine (PE) biosynthesis, PA => PS => PE (module M00093, complete in this genome)]
(1) Phosphatidate => CDP-diacylglycerol. Reaction R01799.
(2) CDP-diacylglycerol => Phosphatidylserine. CDP-diacylglycerol + L-Serine <=> CMP + Phosphatidylserine (R01800, EC 2.7.8.8). Catalysed by CDP-diacylglycerol---serine O-phosphatidyltransferase: pssA (HU725_012905); CDP-diacylglycerol---serine O-phosphatidyltransferase: pssA (HU725_003530).
(3) Phosphatidylserine => Phosphatidylethanolamine. Phosphatidylserine <=> Phosphatidylethanolamine + CO2 (R02055, EC 4.1.1.65). Catalysed by phosphatidylserine decarboxylase: psd (HU725_020555).

[Further reactions]
* 1,2-Diacyl-sn-glycerol => Phosphatidate. ATP + 1,2-Diacyl-sn-glycerol <=> ADP + Phosphatidate (R02240, EC 2.7.1.107). Catalysed by diacylglycerol kinase (ATP): HU725_017300.
* sn-Glycerol 3-phosphate <=> Glycerone phosphate. sn-Glycerol 3-phosphate + FAD <=> Glycerone phosphate + FADH2 (R00848, EC 1.1.5.3). Catalysed by glycerol-3-phosphate dehydrogenase: glpD (HU725_005115).
* sn-Glycerol 3-phosphate => 1-Acyl-sn-glycerol 3-phosphate. sn-Glycerol 3-phosphate + Acyl-CoA <=> 1-Acyl-sn-glycerol 3-phosphate + CoA (R00851, EC 2.3.1.15). Catalysed by glycerol-3-phosphate O-acyltransferase: plsB (HU725_017675).
* sn-Glycerol 3-phosphate => 1-Acyl-sn-glycerol 3-phosphate. Acyl phosphate + sn-Glycerol 3-phosphate <=> 1-Acyl-sn-glycerol 3-phosphate + Orthophosphate (R12241, EC 2.3.1.275). Catalysed by acyl phosphate:glycerol-3-phosphate acyltransferase: plsY (HU725_001955).
* Ethanolamine <=> Acetaldehyde. Ethanolamine <=> Acetaldehyde + Ammonia (R00749, EC 4.3.1.7). Catalysed by ethanolamine ammonia-lyase small subunit: eutC (HU725_002700).
* CDP-diacylglycerol => Phosphatidylglycerophosphate. CDP-diacylglycerol + sn-Glycerol 3-phosphate <=> CMP + Phosphatidylglycerophosphate (R01801, EC 2.7.8.5). Catalysed by CDP-diacylglycerol---glycerol-3-phosphate 3-phosphatidyltransferase: pgsA (HU725_014380).
* Phosphatidylglycerophosphate => Phosphatidylglycerol. Phosphatidylglycerophosphate + H2O <=> Phosphatidylglycerol + Orthophosphate (R02029, EC 3.1.3.27). Catalysed by phosphatidylglycerophosphatase A: HU725_002610.

[Other genes on the map]
* HU725_021670: haloacid dehalogenase-like hydrolase [K21830; EC 3.1.3.75]

[Modules complete in this genome]
* Phosphatidylethanolamine (PE) biosynthesis, PA => PS => PE (M00093)
